A KEGG organism pathway
Organism: Rodentibacter pneumotropicus (Prokaryotes > Bacteria > other Gammaproteobacteria > Rodentibacter)
Genes are placed on KEGG's reference pathway by orthology. The organism may not use every step.

Reaction sequence 1:
Step 1: 5-Phospho-alpha-D-ribose 1-diphosphate <=> 1-(5-Phospho-D-ribosyl)-ATP. 1-(5-Phospho-D-ribosyl)-ATP + Diphosphate <=> ATP + 5-Phospho-alpha-D-ribose 1-diphosphate (R01071, EC 2.4.2.17). Catalysed by ATP phosphoribosyltransferase: hisG_1 (NCTC8284_00220).
Step 2: 1-(5-Phospho-D-ribosyl)-ATP => Phosphoribosyl-AMP. 1-(5-Phospho-D-ribosyl)-ATP + H2O <=> Phosphoribosyl-AMP + Diphosphate (R04035, EC 3.6.1.31). Catalysed by phosphoribosyl-AMP cyclohydrolase / phosphoribosyl-ATP pyrophosphohydrolase: hisI (NCTC8284_00204).
Step 3: Phosphoribosyl-AMP => 5-(5-Phospho-D-ribosylaminoformimino)-1-(5-phosphoribosyl)-imidazole-4-carboxamide. Phosphoribosyl-AMP + H2O <=> 5-(5-Phospho-D-ribosylaminoformimino)-1-(5-phosphoribosyl)-imidazole-4-carboxamide (R04037, EC 3.5.4.19). Catalysed by phosphoribosyl-AMP cyclohydrolase / phosphoribosyl-ATP pyrophosphohydrolase: hisI.
Step 4: 5-(5-Phospho-D-ribosylaminoformimino)-1-(5-phosphoribosyl)-imidazole-4-carboxamide <=> N-(5'-Phospho-D-1'-ribulosylformimino)-5-amino-1-(5''-phospho-D-ribosyl)-4-imidazolecarboxamide (R04640, EC 5.3.1.16). Catalysed by phosphoribosylformimino-5-aminoimidazole carboxamide ribotide isomerase: hisA_2 (NCTC8284_00208).
Step 5: N-(5'-Phospho-D-1'-ribulosylformimino)-5-amino-1-(5''-phospho-D-ribosyl)-4-imidazolecarboxamide => D-erythro-1-(Imidazol-4-yl)glycerol 3-phosphate. N-(5'-Phospho-D-1'-ribulosylformimino)-5-amino-1-(5''-phospho-D-ribosyl)-4-imidazolecarboxamide + L-Glutamine <=> D-erythro-1-(Imidazol-4-yl)glycerol 3-phosphate + 1-(5'-Phosphoribosyl)-5-amino-4-imidazolecarboxamide + L-Glutamate (R04558, EC 4.3.2.10). Catalysed by imidazole glycerol-phosphate synthase subunit HisF: hisF (NCTC8284_00206); imidazole glycerol-phosphate synthase subunit HisH: hisH (NCTC8284_00211).
Step 6: D-erythro-1-(Imidazol-4-yl)glycerol 3-phosphate => 3-(Imidazol-4-yl)-2-oxopropyl phosphate. D-erythro-1-(Imidazol-4-yl)glycerol 3-phosphate <=> 3-(Imidazol-4-yl)-2-oxopropyl phosphate + H2O (R03457, EC 4.2.1.19). Catalysed by imidazoleglycerol-phosphate dehydratase / histidinol-phosphatase: hisB (NCTC8284_00213).
Step 7: 3-(Imidazol-4-yl)-2-oxopropyl phosphate <=> L-Histidinol phosphate. L-Histidinol phosphate + 2-Oxoglutarate <=> 3-(Imidazol-4-yl)-2-oxopropyl phosphate + L-Glutamate (R03243, EC 2.6.1.9). Catalysed by histidinol-phosphate aminotransferase: hisC2_2 (NCTC8284_00215).
Step 8: L-Histidinol phosphate => L-Histidinol. L-Histidinol phosphate + H2O <=> L-Histidinol + Orthophosphate (R03013, EC 3.1.3.15). Catalysed by imidazoleglycerol-phosphate dehydratase / histidinol-phosphatase: hisB.
Step 9: L-Histidinol => L-Histidinal. L-Histidinol + NAD+ <=> L-Histidinal + NADH + H+ (R03012, EC 1.1.1.23). Catalysed by histidinol dehydrogenase: hisD (NCTC8284_00219).
Step 10: L-Histidinal => L-Histidine. L-Histidinal + H2O + NAD+ <=> L-Histidine + NADH + H+ (R01163, EC 1.1.1.23). Catalysed by histidinol dehydrogenase: hisD.

Further reactions:
  Imidazole-4-acetaldehyde => Imidazole-4-acetate. Imidazole-4-acetaldehyde + NAD+ + H2O <=> Imidazole-4-acetate + NADH + H+ (R04065, EC 1.2.1.3). Catalysed by aldehyde dehydrogenase (NAD+): hpcC_2 (NCTC8284_01092).

This pathway is Histidine metabolism - Rodentibacter pneumotropicus.
KEGG pathway rpne00340
Class: Metabolism > Amino acid metabolism

Modules complete in this genome:
  Histidine biosynthesis, PRPP => histidine (M00026)
